One subsystem of Oleispira_sp__MAG_02__testmultiplegenomes_RAST_fbamodel_SEED_model (TheMEMOLab/SalmonMicrobialGenomeAtlas_SMGA), a genome-scale metabolic model of Oleispira sp.: 9 reactions and 11 genes.
The model file names no subsystems; reactions are grouped by the subsystem or pathway that their identifiers have in BiGG, VMH, KEGG or MetaCyc, so a group may be only a fragment of its pathway.

reaction | equation | compartment | EC | gene rule | PMID
5-Amino-2-oxopentanoate:2-oxoglutarate aminotransferase | 2-Oxoglutarate + L-histidinol-phosphate <-> L-Glutamate + imidazole acetol-phosphate | cytosol_0 | 2.6.1.9 | Oleispira_sp._MAG_02__testmultiplegenomes.RAST.CDS.2500 and Oleispira_sp._MAG_02__testmultiplegenomes.RAST.CDS.2269 | -
N-Formyl-L-glutamate amidohydrolase | H2O + N-Formyl-L-glutamate <-> L-Glutamate + Formate | cytosol_0 | 3.5.1.68 | Oleispira_sp._MAG_02__testmultiplegenomes.RAST.CDS.626 | -
1 5 phospho D ribosyl ATP diphosphate phospho alpha D ribosyl transferase | ATP + PRPP -> PPi + H+ + Phosphoribosyl-ATP | cytosol_0 | 2.4.2.17 | Oleispira_sp._MAG_02__testmultiplegenomes.RAST.CDS.1725 | -
L-Histidinol-phosphate phosphohydrolase | H2O + L-histidinol-phosphate -> Phosphate + L-Histidinol | cytosol_0 | 3.1.3.15 | Oleispira_sp._MAG_02__testmultiplegenomes.RAST.CDS.2564 | -
L-Histidinol:NAD+ oxidoreductase | NAD + L-Histidinol <-> NADH + H+ + L-Histidinal | cytosol_0 | 1.1.1.23 | Oleispira_sp._MAG_02__testmultiplegenomes.RAST.CDS.1726 or Oleispira_sp._MAG_02__testmultiplegenomes.RAST.CDS.2270 | -
L-Histidinal:NAD+ oxidoreductase | H2O + NAD + L-Histidinal -> NADH + 2 H+ + L-Histidine | cytosol_0 | 1.1.1.23 | Oleispira_sp._MAG_02__testmultiplegenomes.RAST.CDS.1726 or Oleispira_sp._MAG_02__testmultiplegenomes.RAST.CDS.2270 | -
N 5 Phospho D ribosylformimino 5 amino 1 5 phospho D ribosyl 4 imidazolecarboxamide ketol isomerase | H+ + phosphoribosylformiminoaicar-phosphate <-> phosphoribulosylformimino-AICAR-phosphate | cytosol_0 | 5.3.1.16 | Oleispira_sp._MAG_02__testmultiplegenomes.RAST.CDS.924 | -
Imidazole acetaldehyde:NAD+ oxidoreductase | H2O + NAD + Imidazole acetaldehyde -> NADH + 2 H+ + 4-Imidazoleacetate | cytosol_0 | 1.2.1.3 | Oleispira_sp._MAG_02__testmultiplegenomes.RAST.CDS.966 or Oleispira_sp._MAG_02__testmultiplegenomes.RAST.CDS.1104 | -
D-erythro-1-(Imidazol-4-yl)glycerol 3-phosphate hydro-lyase | D-erythro-imidazol-glycerol-phosphate -> H2O + imidazole acetol-phosphate | cytosol_0 | 4.2.1.19 | Oleispira_sp._MAG_02__testmultiplegenomes.RAST.CDS.1359 | -

Genes: Oleispira_sp._MAG_02__testmultiplegenomes.RAST.CDS.2500, Oleispira_sp._MAG_02__testmultiplegenomes.RAST.CDS.2269, Oleispira_sp._MAG_02__testmultiplegenomes.RAST.CDS.1725, Oleispira_sp._MAG_02__testmultiplegenomes.RAST.CDS.2564, Oleispira_sp._MAG_02__testmultiplegenomes.RAST.CDS.1726, Oleispira_sp._MAG_02__testmultiplegenomes.RAST.CDS.2270, Oleispira_sp._MAG_02__testmultiplegenomes.RAST.CDS.626, Oleispira_sp._MAG_02__testmultiplegenomes.RAST.CDS.924, Oleispira_sp._MAG_02__testmultiplegenomes.RAST.CDS.966, Oleispira_sp._MAG_02__testmultiplegenomes.RAST.CDS.1104, Oleispira_sp._MAG_02__testmultiplegenomes.RAST.CDS.1359

Subsystem: Histidine metabolism